L-threonine biosynthesis in Clostridium saccharoperbutylacetonicum N1-4(HMT)

Class: Amino-acid biosynthesis. Proteins placed by automatic annotation (unreviewed entries).

Sub-pathway: L-threonine from L-aspartate
Step 1 of 5: aspartate kinase (EC 2.7.2.4). Genes: dapG (Cspa_c13490, M1MJW7), Cspa_c44340 (M1N405)
  L-aspartate + ATP = 4-phospho-L-aspartate + ADP [RHEA:23776]
Step 2 of 5: aspartate-semialdehyde dehydrogenase (EC 1.2.1.11). Genes: asd1 (Cspa_c33910, M1N0T2)
  L-aspartate 4-semialdehyde + phosphate + NADP(+) = 4-phospho-L-aspartate + NADPH + H(+) [RHEA:24284]
Step 3 of 5: homoserine dehydrogenase (EC 1.1.1.3). Genes: hom (Cspa_c25970, M1MY83)
  L-homoserine + NADP(+) = L-aspartate 4-semialdehyde + NADPH + H(+) [RHEA:15761]
Step 4 of 5: homoserine kinase (EC 2.7.1.39). Genes: thrB (Cspa_c15070, M1MUU1)
  L-homoserine + ATP = O-phospho-L-homoserine + ADP + H(+) [RHEA:13985]
